Molybdopterin biosynthesis in Blastomyces gilchristii SLH14081

Class: Cofactor biosynthesis. Proteins placed by automatic annotation (unreviewed entries).

Member: molybdopterin synthase (EC 2.8.1.12). Genes: cnxH (BDBG_06807, A0A179UT58)
  2 [molybdopterin-synthase sulfur-carrier protein]-C-terminal-Gly-aminoethanethioate + cyclic pyranopterin phosphate + H2O = molybdopterin + 2 [molybdopterin-synthase sulfur-carrier protein]-C-terminal Gly-Gly + 2 H(+) [RHEA:26333]
Member: molybdopterin molybdotransferase (EC 2.10.1.1); molybdopterin adenylyltransferase (EC 2.7.7.75). Genes: BDBG_06495 (A0A179USC9)
  adenylyl-molybdopterin + molybdate = Mo-molybdopterin + AMP + H(+) [RHEA:35047]
  molybdopterin + ATP + H(+) = adenylyl-molybdopterin + diphosphate [RHEA:31331]
Member: molybdopterin-synthase adenylyltransferase (EC 2.7.7.80); molybdopterin synthase sulfurtransferase (EC 2.8.1.11). Genes: uba4 (BDBG_03411, A0A179UJE3)
  [molybdopterin-synthase sulfur-carrier protein]-C-terminal Gly-Gly + ATP + H(+) = [molybdopterin-synthase sulfur-carrier protein]-C-terminal Gly-Gly-AMP + diphosphate [RHEA:43616]
  [molybdopterin-synthase sulfur-carrier protein]-C-terminal Gly-Gly-AMP + S-sulfanyl-L-cysteinyl-[cysteine desulfurase] + AH2 = [molybdopterin-synthase sulfur-carrier protein]-C-terminal-Gly-aminoethanethioate + L-cysteinyl-[cysteine desulfurase] + A + AMP + 2 H(+) [RHEA:48612]
Member: GTP 3',8-cyclase (EC 4.1.99.22). Genes: BDBG_07593 (A0A179UYN1)
  GTP + AH2 + S-adenosyl-L-methionine = (8S)-3',8-cyclo-7,8-dihydroguanosine 5'-triphosphate + 5'-deoxyadenosine + L-methionine + A + H(+) [RHEA:49576]
Other members. Genes: BDBG_17052 (A0A179UKA0), cnxG (BDBG_04695, A0A179UMU2)
